Organism: Physcomitrium patens
Source: MapMan bin assignment (PLAZA 5.0)

Transcription factor (2):
- LOC112279712 (protein SHORT-ROOT)
- LOC112284300 (protein SHORT-ROOT)

Transcription factor (1):
- LOC112295798 (protein SCARECROW)

Protein factor (3):
- LOC112288628 (chaperone protein dnaJ 15)
- LOC112285533 (chaperone protein dnaJ 15)
- LOC112284708 (chaperone protein dnaJ 15)

MapMan bin: External stimuli response > gravity > sensing and signalling
Identifier: 26.3.1
Parent bin: External stimuli response > gravity
Child terms with annotated genes: External stimuli response > gravity > sensing and signalling > transcription factor (SHR) (2); External stimuli response > gravity > sensing and signalling > transcription factor (SCR) (1); External stimuli response > gravity > sensing and signalling > signalling protein factor (ARG1) (3)
